# External stimuli response > pathogen > effector-triggered immunity (ETI) network > TNL-mediated effector-triggered immunity > regulatory protein (NRG)

Organism: Lactuca sativa
Source: MapMan bin assignment (PLAZA 5.0)

Genes assigned to this bin (8):
Lsat_1_v5_gn_9_123601, Lsat_1_v5_gn_9_123541, Lsat_1_v5_gn_9_29080, Lsat_1_v5_gn_4_168480, Lsat_1_v5_gn_9_125101, Lsat_1_v5_gn_9_122021, Lsat_1_v5_gn_9_125141, Lsat_1_v5_gn_9_123581

Identifier: 26.9.2.1.3
Parent bin: External stimuli response > pathogen > effector-triggered immunity (ETI) network > TNL-mediated effector-triggered immunity
